Organism: Pseudarthrobacter enclensis. Proteins placed by automatic annotation (unreviewed entries).

Sub-pathway: dUMP from dCTP
Step 1 of 1: dCTP deaminase (dUMP-forming) (EC 3.5.4.30). Genes: dcd (AS031_10195, A0A0V8IQJ0)
  dCTP + 2 H2O = dUMP + NH4(+) + diphosphate [RHEA:19205]

Sub-pathway: dUMP from dCTP (dUTP route)
Step 2 of 2: dUTP diphosphatase (EC 3.6.1.23). Genes: dut (AS031_05255, A0A0V8ITA3)
  dUTP + H2O = dUMP + diphosphate + H(+) [RHEA:10248]

Pathway: dUMP biosynthesis (pyrimidine metabolism) in Pseudarthrobacter enclensis.
